Glycine, serine and threonine metabolism in unclassified Muribaculaceae (metagenomic species pangenome msp_0857)
Subsystem of Gut microbiome atlas model msp_0857, a genome-scale metabolic model of unclassified Muribaculaceae (metagenomic species pangenome msp_0857). It holds 15 reactions.
The model file names no subsystems; reactions are grouped by the subsystem or pathway that their identifiers have in BiGG, VMH, KEGG or MetaCyc, so a group may be only a fragment of its pathway.

reaction | equation | compartment | EC | gene rule | PMID
ATP:L-aspartate 4-phosphotransferase | ATP + L-Aspartate + H+ ⇌ ADP + 4-Phospho-L-aspartate | cytosol | 2.7.2.4 | - | -
L-Aspartate-4-semialdehyde:NADP+ oxidoreductase (phosphorylating) | NADP + Phosphate + L-Aspartate4-semialdehyde ⇌ NADPH + 4-Phospho-L-aspartate | cytosol | 1.2.1.11 | - | -
L-O-Phosphoserine phosphohydrolase | H2O + phosphoserine → Phosphate + L-Serine + H+ | cytosol | 3.1.3.3 | - | -
L-serine ammonia-lyase | L-Serine → NH3 + Pyruvate | cytosol | 4.2.1.13, 4.3.1.15, 4.3.1.17, 4.3.1.19 | - | -
L-Serine:glyoxylate aminotransferase | Glyoxalate + L-Serine ⇌ Glycine + Hydroxypyruvate | cytosol | 2.6.1.45 | - | -
5,10-Methylenetetrahydrofolate:glycine hydroxymethyltransferase | H2O + Glycine + 5-10-Methylenetetrahydrofolate ⇌ L-Serine + Tetrahydrofolate | cytosol | 2.1.2.1 | - | -
L-Serine hydro-lyase (adding indoleglycerol-phosphate) | L-Serine + Indoleglycerol phosphate → H2O + L-Tryptophan + Glyceraldehyde3-phosphate | cytosol | 4.2.1.20 | - | -
CDPdiacylglycerol:L-serine 3-O-phosphatidyltransferase | L-Serine + CDP-diacylglycerol → CMP + H+ + ps_BS | cytosol | 2.7.8.8 | - | -
D-Glycerate:NADP+ 2-oxidoreductase | NADH + H+ + Hydroxypyruvate → NAD + Glycerate | cytosol | 1.1.1.26, 1.1.1.29, 1.1.1.81 | - | -
O-Phospho-L-homoserine phospho-lyase (adding water) | H2O + O-Phospho-L-homoserine → Phosphate + H+ + L-Threonine | cytosol | 4.2.3.1, 4.2.99.2 | - | -
L-threonine ammonia-lyase | L-Threonine → NH3 + 2-Oxobutyrate | cytosol | 4.3.1.19 | - | -
L-Homoserine:NAD+ oxidoreductase | NADH + H+ + L-Aspartate4-semialdehyde → NAD + L-Homoserine | cytosol | 1.1.1.3 | - | -
L-Homoserine:NADP+ oxidoreductase | NADPH + H+ + L-Aspartate4-semialdehyde → NADP + L-Homoserine | cytosol | 1.1.1.3 | - | -
3-Phosphoserine:2-oxoglutarate aminotransferase | 2-Oxoglutarate + phosphoserine ⇌ L-Glutamate + 3-Phosphonooxypyruvate | cytosol | 2.6.1.52 | - | -
3-Phospho-D-glycerate:NAD+ 2-oxidoreductase | NADH + H+ + 3-Phosphonooxypyruvate → NAD + 3-Phosphoglycerate | cytosol | 1.1.1.95 | - | -